EMBL GEMs Afifella pfennigii DSM 17143: Membrane bioenergetics
Organism: Afifella pfennigii DSM 17143
3 reactions and 1 gene.
The model file names no subsystems; reactions are grouped by the subsystem or pathway that their identifiers have in BiGG, VMH, KEGG or MetaCyc, so a group may be only a fragment of its pathway.

1. FMN reductase  NADPH dependent (FMNRy)
   FMN + H+ + NADPH => NADP+ + Flavin mononucleotide reduced  (cytosol)

2. Menaquinol oxidase  71 protons (CYTB_B2)
   2 H+ [cytosol] + 0.5 O2 [cytosol] + Menaquinol 7 [cytosol] => H2O [cytosol] + 2 H+ [extracellular space] + Menaquinone 7 [cytosol]

3. NADH dehydrogenase  Menaquinone 7  no proton (NADH4)
   H+ + NADH + Menaquinone 7 => NAD+ + Menaquinol 7  (cytosol)
   Genes: WP_026380728.1